Organism: Helianthus annuus
Source: SunflowerCyc enzyme list, placed on PMN pathways by enzyme name (computationally predicted pathway/genome database)

Reaction steps:
1. D-myo-inositol (1,3,4)-trisphosphate + ATP => H+ + D-myo-inositol (1,3,4,6)-tetrakisphosphate + ADP (EC 2.7.1.159)
   enzyme: inositol 1,3,4-triphosphate 6 kinase, encoded by HanXRQChr16g0525051, HanXRQChr16g0525081, HanXRQChr03g0083601, HanXRQChr15g0495931, HanXRQChr02g0045961
2. D-myo-inositol (1,3,4,6)-tetrakisphosphate + ATP => H+ + D-myo-inositol 1,3,4,5,6-pentakisphosphate + ADP (EC 2.7.1.140)
   no enzyme is linked to this step in the database
3. D-myo-inositol (1,3,4)-trisphosphate + ATP => H+ + D-myo-inositol (1,3,4,5)-tetrakisphosphate + ADP (EC 2.7.1.159)
   enzyme: myo-inositol polyphosphate kinase, encoded by HanXRQChr16g0525051, HanXRQChr16g0525081, HanXRQChr03g0083601, HanXRQChr15g0495931, HanXRQChr02g0045961
4. D-myo-inositol (1,3,4,5)-tetrakisphosphate + ATP => H+ + D-myo-inositol 1,3,4,5,6-pentakisphosphate + ADP (EC 2.7.1.151)
   no enzyme is linked to this step in the database
5. ATP + D-myo-inositol 1,3,4,5,6-pentakisphosphate => ADP + phytate + H+ (EC 2.7.1.158)
   enzyme: inositol-1,3,4,5,6-pentakisphosphate 2-kinase, encoded by HanXRQChr05g0151701, HanXRQChr14g0427491, HanXRQChr03g0083601, HanXRQChr08g0236251
   follows step 2

Genes (8): HanXRQChr16g0525051, HanXRQChr16g0525081, HanXRQChr03g0083601, HanXRQChr15g0495931, HanXRQChr02g0045961, HanXRQChr05g0151701, HanXRQChr14g0427491, HanXRQChr08g0236251

Pathway name: 1D-myo-inositol hexakisphosphate biosynthesis V (from Ins(1,3,4)P3)

Identifier: PWY-6554
Synonyms: phytate biosynthesis
Pathway class: Phytate Biosynthesis
Linked pathways: phytate -> inositol diphosphates biosynthesis
Evidence in the reference record: computational

Summary (from the reference record of this pathway):
Summary from MetaCyc: General Background 1D-myo-inositol 1,2,3,4,5,6-hexakisphosphate (phytate, phytic acid) is one of the most prevalent forms of phosphorylated inositols in the eukaryotic cell, with a total concentration of 15-100 μM [PMID 3426614, 1684044, 8435066]. It's cellular distribution is not completely known - some of it is soluble, some is "wall-papered" around membranes, while some is bound to proteins [PMID 9838040]. In plant seeds, large amount of phytate are complexed with cations and deposited as globular inclusions in membrane-bound storage bodies [PMID 15700415]. The compound has been proposed to have a number of signaling roles, including regulation of insulin exocytosis [PMID 9114007], regulation of nuclear mRNA export [PMID 10390371, 10683435], binding of the clathrin assembly proteins AP2 and AP3 [PMID 1849645, 1371119], inhibition of clathrin cage assembly [PMID 7814377, 7829485], and inhibition of serine and threonine protein phosphatases that are thought to regulate L-type Ca2+ channels [PMID 9334307]. About This Pathway In plant cells phytate serves as a storage form of myo-inositol, phosphate and mineral nutrients for utilization during seed germination and seedling growth. It is deposited within single-membrane storage organelles referred to as protein bodies and is usually present as mixed complexes with different cations, including K+, Mg2+, Ca2+, Fe2+, and Zn2+, known as phytin [PMID 11590064, 8744268]. Although phytin only makes up about 1% of the seed weight, it may contain up to 80% of the total seed phosphorus [PMID 15700415]. Phytate is also present in other plant tissues and organs such as pollen, roots, tuber and turions in smaller quantities [PMID 14568069]. One phytate biosynthetic pathway found in plants proceeds from D-myo-inositol (1,4,5)-trisphosphate (produced by phospholipase C) as described in 1D-myo-inositol hexakisphosphate biosynthesis I (from Ins(1,4,5)P3) by a series of successive phosphorylations carried out by only two enzymes. A second, indirect pathway, has been suggested to occur via D-myo-inositol (1,3,4)-trisphosphate. The pathway is indirect because D-myo-inositol (1,3,4)-trisphosphate itself is produced from D-myo-inositol (1,4,5)-trisphosphate (see D-myo-inositol (1,3,4)-trisphosphate biosynthesis). However, once formed, D-myo-inositol (1,3,4)-trisphosphate can be phosphorylated by inositol-tetrakisphosphate 1-kinase [multifunctional] (AT5G16760.1), an enzyme that does not recognize D-myo-inositol (1,4,5)-trisphosphate as substrate [PMID 14568069]. The products of AT5G16760.1 are then phosphorylated further by the same enzymes used in 1D-myo-inositol hexakisphosphate biosynthesis I (from Ins(1,4,5)P3).
